Lipoprotein biosynthesis (N-acyl transfer) in Rhodovulum imhoffii

Class: Protein modification. Proteins placed by automatic annotation (unreviewed entries).

Member: apolipoprotein N-acyltransferase (EC 2.3.1.269). Genes: lnt (C8N32_10638, A0A2T5BSU5)
  N-terminal S-1,2-diacyl-sn-glyceryl-L-cysteinyl-[lipoprotein] + a glycerophospholipid = N-acyl-S-1,2-diacyl-sn-glyceryl-L-cysteinyl-[lipoprotein] + a 2-acyl-sn-glycero-3-phospholipid + H(+) [RHEA:48228]
